Organism: Cucumis sativus
Source: MapMan bin assignment (MapMan store resource 536)

Genes assigned to this bin (1):
- csav3_4g009290

MapMan bin: Cell division > cell cycle organisation > cell cycle control > MuvB/DREAM regulatory complexes > E2F-DP dimer > component DPa/b
Identifier: 13.2.1.9.4.2
Parent bin: Cell division > cell cycle organisation > cell cycle control > MuvB/DREAM regulatory complexes > E2F-DP dimer
